Organism: Malurus cyaneus samueli. Proteins placed by automatic annotation (unreviewed entries).

Member: phosphoenolpyruvate carboxykinase (GTP) (EC 4.1.1.32). Genes: ENSMCSG00000008436.1 (A0A8C5TVM1)
  oxaloacetate + GTP = phosphoenolpyruvate + GDP + CO2 [RHEA:10388]
  L-seryl-[protein] + GTP = O-phospho-L-seryl-[protein] + GDP + H(+) [RHEA:64020]
Member: fructose-bisphosphatase (EC 3.1.3.11). Genes: ENSMCSG00000011847.1 (A0A8C5U4Q3), ENSMCSG00000011826.1 (A0A8C5X7S0)
  beta-D-fructose 1,6-bisphosphate + H2O = beta-D-fructose 6-phosphate + phosphate [RHEA:11064]
Member: glucose-6-phosphatase (EC 3.1.3.9). Genes: ENSMCSG00000006523.1 (A0A8C5TT39)
  D-glucose 6-phosphate + H2O = D-glucose + phosphate [RHEA:16689]
Member: triose-phosphate isomerase (EC 5.3.1.1); methylglyoxal synthase (EC 4.2.3.3). Genes: ENSMCSG00000010443.1 (A0A8C5U6B3)
  D-glyceraldehyde 3-phosphate = dihydroxyacetone phosphate [RHEA:18585]
  dihydroxyacetone phosphate = methylglyoxal + phosphate [RHEA:17937]

Pathway: gluconeogenesis (carbohydrate biosynthesis) in Malurus cyaneus samueli.
